Organism: Mus musculus (translated from human by orthology)

Regulation collected from pathway and interaction resources:
- Ar (Androgen receptor) regulates transcription of [this gene product] [HTRIdb; PMID 20610535]
- Egr1 (Early growth response protein 1) regulates transcription of [this gene product] [JASPAR, PAZAR, DoRothEA confidence C; PMID 20690147]
- Binding partners, no direction known: Rpn1 [HPRD, SPIKE; PMID 16169070, 16713569]

Target: Dpf1
Identifier: D3YY44